EMBL GEMs Lysinimicrobium subtropicum NBRC 109396: Threonine and Lysine Metabolism
Organism: Lysinimicrobium subtropicum NBRC 109396
13 reactions and 17 genes.
The model file names no subsystems; reactions are grouped by the subsystem or pathway that their identifiers have in BiGG, VMH, KEGG or MetaCyc, so a group may be only a fragment of its pathway.

reaction | equation | compartment | EC | gene rule | PMID
Aspartate kinase | L-Aspartate + ATP <=> 4-Phospho-L-aspartate + ADP | cytosol | 2.7.2.4 | WP_062305849.1 | -
Aspartate-semialdehyde dehydrogenase | L-Aspartate 4-semialdehyde + NADP+ + Phosphate <=> 4-Phospho-L-aspartate + H+ + NADPH | cytosol | 1.2.1.11 | WP_062305846.1 | -
L-allo-threonine dehydrogenase | L-Allo-threonine + NADP+ <=> L-2-Amino-3-oxobutanoate + H+ + NADPH | cytosol | 1.1.1.381 | WP_062301711.1 | -
Homoserine dehydrogenase (NADPH) | L-Homoserine + NADP+ <=> L-Aspartate 4-semialdehyde + H+ + NADPH | cytosol | 1.1.1.3 | WP_062302619.1 | -
Dihydrodipicolinate synthase | L-Aspartate 4-semialdehyde + Pyruvate => 2,3-Dihydrodipicolinate + H+ + 2 H2O | cytosol | - | WP_062301321.1 | -
Dihydrodipicolinate reductase (NADPH) | 2,3-Dihydrodipicolinate + H+ + NADPH => NADP+ + 2,3,4,5-Tetrahydrodipicolinate | cytosol | 1.3.1.26 | WP_062301299.1 | -
Tetrahydrodipicolinate succinylase | H2O + Succinyl-CoA + 2,3,4,5-Tetrahydrodipicolinate => CoA + N-Succinyl-2-L-amino-6-oxoheptanedioate | cytosol | 2.3.1.117 | WP_062302006.1 or WP_082105415.1 | -
Succinyldiaminopimelate transaminase | 2-Oxoglutarate + N-Succinyl-LL-2,6-diaminoheptanedioate <=> L-Glutamate + N-Succinyl-2-L-amino-6-oxoheptanedioate | cytosol | 2.6.1.17 | WP_062301993.1 | -
Homoserine kinase | ATP + L-Homoserine => ADP + H+ + O-Phospho-L-homoserine | cytosol | 2.7.1.39 | WP_082105274.1 | -
Threonine synthase | H2O + O-Phospho-L-homoserine => Phosphate + L-Threonine | cytosol | 4.2.3.1 | WP_062302616.1 | -
Succinyl-diaminopimelate desuccinylase | H2O + N-Succinyl-LL-2,6-diaminoheptanedioate => LL-2,6-Diaminoheptanedioate + Succinate | cytosol | 3.5.1.18 | WP_062302010.1 or WP_062304923.1 or WP_062307092.1 or WP_062307812.1 | -
Diaminopimelate epimerase | LL-2,6-Diaminoheptanedioate <=> Meso-2,6-Diaminoheptanedioate | cytosol | 5.1.1.7 | WP_062301354.1 | -
Diaminopimelate decarboxylase | Meso-2,6-Diaminoheptanedioate + H+ => CO2 + L-Lysine | cytosol | 4.1.1.20 | WP_062302632.1 | -

Genes: WP_062305846.1, WP_062305849.1, WP_062301711.1, WP_062302632.1, WP_062301354.1, WP_062301299.1, WP_062301321.1, WP_062302619.1, WP_082105274.1, WP_062302010.1, WP_062304923.1, WP_062307092.1, WP_062307812.1, WP_062301993.1, WP_062302006.1, WP_082105415.1, WP_062302616.1